CDP-diacylglycerol biosynthesis I

Organism: Panicum hallii
Source: PhalliiCyc enzyme list, placed on PMN pathways by enzyme name (computationally predicted pathway/genome database)

Reaction steps:
1. glycerone phosphate + NAD(P)H + H+ => sn-glycerol 3-phosphate + NAD(P)+ (EC 1.1.1.94; GLYC3PDEHYDROGBIOSYN-RXN)
   no enzyme is linked to this step in the database
2. an acyl-CoA + sn-glycerol 3-phosphate => a 2-lysophosphatidate + coenzyme A (EC 2.3.1.15; RXN-1381)
   enzyme: acyl-CoA:sn-glycerol-3-phosphate 1-O-acyltransferase, encoded by Pahal.9G368100, Pahal.3G253300, Pahal.5G085200, Pahal.5G234700, Pahal.5G399000, Pahal.3G258000, Pahal.9G386100, Pahal.3G377500, Pahal.3G462100, Pahal.8G259800, Pahal.9G022900, Pahal.6G024950, Pahal.9G592400, Pahal.9G097500, Pahal.6G188300, Pahal.1G010200, Pahal.2G395100, Pahal.9G252500, Pahal.5G431600
3. an acyl-CoA + a 2-lysophosphatidate => a phosphatidate + coenzyme A (EC 2.3.1.51; RXN-1623)
   enzyme: acyl-CoA:1-acyl-sn-glycerol-3-phosphate 2-O-acyltransferase, encoded by Pahal.5G133800, Pahal.7G298100, Pahal.3G223800, Pahal.3G446500, Pahal.8G242300, Pahal.2G335000, Pahal.9G205700
4. CTP + a phosphatidate + H+ => a CDP-diacylglycerol + diphosphate (EC 2.7.7.41; CDPDIGLYSYN-RXN)
   enzyme: CTP:phosphatidate cytidyltransferase, encoded by Pahal.5G152500, Pahal.8G204600, Pahal.2G226400, Pahal.1G022300

Genes (30): Pahal.9G368100, Pahal.3G253300, Pahal.5G085200, Pahal.5G234700, Pahal.5G399000, Pahal.3G258000, Pahal.9G386100, Pahal.3G377500, Pahal.3G462100, Pahal.8G259800, Pahal.9G022900, Pahal.6G024950, Pahal.9G592400, Pahal.9G097500, Pahal.6G188300, Pahal.1G010200, Pahal.2G395100, Pahal.9G252500, Pahal.5G431600, Pahal.5G133800, Pahal.7G298100, Pahal.3G223800, Pahal.3G446500, Pahal.8G242300, Pahal.2G335000, Pahal.9G205700, Pahal.5G152500, Pahal.8G204600, Pahal.2G226400, Pahal.1G022300

Identifier: PWY-5667
Synonyms: CDP-diacylglycerol biosynthesis
Pathway class: CDP-diacylglycerol Biosynthesis
Part of: phosphatidylglycerol biosynthesis II (non-plastidic)
Linked pathways: glycerone phosphate -> glycolysis I (from glucose 6-phosphate); a CDP-diacylglycerol -> cardiolipin biosynthesis I -> phosphatidylserine and phosphatidylethanolamine biosynthesis I
Evidence in the reference record: experimental

Summary (from the reference record of this pathway):
Phospholipids are important membrane components. Most of the phospholipids belong to the category of phosphoglycerides. The simplest phosphoglycerides, which are known as phosphatidates, are composed of a glycerol molecule attached to two fatty acids and one phosphate group. The carboxyl group of each fatty acid is esterified to the hydroxyl groups on carbon-1 and carbon-2 of the glycerol molecule, while the phosphate group is attached to carbon-3 by an ester link. Phosphatidates are precursors for many phosphoglycerides found in animals, plants and yeast, including a phosphatidylinositol, a phosphatidylserine, a phosphatidylethanolamine, and a cardiolipin. As part of the synthesis of these phosphoglycerides, either the phosphatidate or the modifying compound need to be activated by CTP. In some cases, the modifying compound is activated, as in the case of choline and ethanolamine, which form CDP-choline and CDP-ethanolamine, respectively. However, in the case of other compounds, such as L-serine and myo-inositol, the phosphatidate is activated first, forming a CDP-diacylglycerol, which then reacts with the modifying compound to form the phosphoglyceride. In plants, this pathway is found in the cytosol. A variant pathway, CDP-diacylglycerol biosynthesis II operates in the plastid and provides the primary source of phosphatidyl glycerol in the plastids. More information can be found in superpathway of phospholipid biosynthesis II (plants).
